Organism: Zoysia japonica ssp. nagirizaki
Source: MapMan bin assignment (PLAZA 5.0)

Genes assigned to this bin (1):
- Zjn_sc00066.1.g01530.1.sm.mkhc

MapMan bin: RNA processing > RNA modification > thiolation > CTU1-URM1 pathway > adenylyltransferase (CNX5)
Identifier: 16.5.5.1.3
Parent bin: RNA processing > RNA modification > thiolation > CTU1-URM1 pathway
